4 hydroxyphenylacetate catabolism in Amycolatopsis sacchari DSM 44468
Subsystem of EMBL GEMs Amycolatopsis sacchari DSM 44468, a genome-scale metabolic model of Amycolatopsis sacchari DSM 44468. It holds 7 reactions and 9 genes.
The model file names no subsystems; reactions are grouped by the subsystem or pathway that their identifiers have in BiGG, VMH, KEGG or MetaCyc, so a group may be only a fragment of its pathway.

reaction | equation | compartment | EC | gene rule | PMID
HPA3MO: 4 hydroxyphenylacetate 3 monooxygenase nadh | H+ + NADH + O2 + 4-Hydroxyphenylacetate → H2O + NAD+ + 3-4-Dihydroxyphenylacetate | cytosol | 1.14.14.9 | WP_091510082.1 | -
DHPDO: 3 4 dihydroxyphenylacetate 2 3 dioxygenase | O2 + 3-4-Dihydroxyphenylacetate → H+ + 2-Hydroxy-5-carboxymethylmuconate-Semialdehyde | cytosol | 1.13.11.15 | - | -
CMCMSAD: 4 carboxy 2 hydroxymuconate 6 semialdehyde dehydrogenase | H2O + NAD+ + 2-Hydroxy-5-carboxymethylmuconate-Semialdehyde → 2 H+ + NADH + 5-Carboxymethyl-2-hydroxymuconate | cytosol | 1.2.1.60 | WP_091517166.1 | -
CMHMI: 5 carboxymethyl 2 hydroxymuconate delta isomerase | 5-Carboxymethyl-2-hydroxymuconate → 5-Carboxy-2-oxohept-3-enedioate | cytosol | 5.3.3.10 | WP_091514197.1 | -
OPTCCL: 5 carboxy 2 oxohept 3 enedioate decarboxylation | H+ + 5-Carboxy-2-oxohept-3-enedioate → CO2 + 2-Hydroxyhepta-2-4-dienedioate | cytosol | - | WP_091507999.1 or WP_091515548.1 or WP_091515734.1 | -
2HH24DDH: 2hh24dd hydratase | H2O + 2-Hydroxyhepta-2-4-dienedioate → 4-Hydroxy-2-ketopimelate | cytosol | - | WP_091503789.1 or WP_091504562.1 | -
4H2KPILY: 4h2kpi Lyase | 4-Hydroxy-2-ketopimelate → Pyruvate + Succinic semialdehyde | cytosol | 4.1.2.52 | WP_091509528.1 | -

Genes: WP_091503789.1, WP_091504562.1, WP_091509528.1, WP_091517166.1, WP_091514197.1, WP_091510082.1, WP_091507999.1, WP_091515548.1, WP_091515734.1